TRNA-queuosine biosynthesis in Vibrio ordalii FS-238

Class: tRNA modification. Proteins placed by automatic annotation (unreviewed entries).

Member: preQ1 synthase (EC 1.7.1.13). Genes: queF (A1QS_17520, A0A853QXC6)
  7-aminomethyl-7-carbaguanine + 2 NADP(+) = 7-cyano-7-carbaguanine + 2 NADPH + 3 H(+) [RHEA:13409]
Member: tRNA-guanosine(34) preQ1 transglycosylase (EC 2.4.2.29). Genes: tgt (A1QS_11935, A0A853R007)
  7-aminomethyl-7-carbaguanine + guanosine(34) in tRNA = 7-aminomethyl-7-carbaguanosine(34) in tRNA + guanine [RHEA:24104]
Member: S-adenosylmethionine:tRNA ribosyltransferase-isomerase (EC 2.4.99.17). Genes: queA (A1QS_11940, A0A853R0N2)
  7-aminomethyl-7-carbaguanosine(34) in tRNA + S-adenosyl-L-methionine = epoxyqueuosine(34) in tRNA + adenine + L-methionine + 2 H(+) [RHEA:32155]
Member: epoxyqueuosine reductase (EC 1.17.99.6). Genes: queG (A1QS_14130, A0A853R3T0)
  epoxyqueuosine(34) in tRNA + AH2 = queuosine(34) in tRNA + A + H2O [RHEA:32159]
